Pathway: RNA polymerase - Actinoplanes oblitus
KEGG pathway aou03020
Organism: Actinoplanes oblitus (Prokaryotes > Bacteria > Actinomycetota > Actinoplanes)
Genes are placed on KEGG's reference pathway by orthology. The organism may not use every step.
Only part of this genome's gene assignments is listed here.
Class: Genetic Information Processing > Transcription

Genes
* ACTOB_000648: DNA-directed RNA polymerase subunit alpha [K03040; EC 2.7.7.6]
* ACTOB_000610: DNA-directed RNA polymerase subunit beta [K03043; EC 2.7.7.6]
* ACTOB_000611: DNA-directed RNA polymerase subunit beta' [K03046; EC 2.7.7.6]
* rpoZ (ACTOB_006734): DNA-directed RNA polymerase subunit omega [K03060; EC 2.7.7.6]
